Glyoxylate and dicarboxylate metabolism - Brasilonema octagenarum
KEGG pathway box00630
Organism: Brasilonema octagenarum (Prokaryotes > Bacteria > Cyanobacteriota > Brasilonema)
Genes are placed on KEGG's reference pathway by orthology. The organism may not use every step.
Only part of this genome's gene assignments is listed here.
Class: Metabolism > Carbohydrate metabolism

## Glyoxylate cycle (module M00012, partly present)
(1) Acetyl-CoA + Oxaloacetate <=> Citrate. Citrate + CoA <=> Acetyl-CoA + H2O + Oxaloacetate (R00351, EC 2.3.3.5). Catalysed by 2-methylcitrate synthase: DP113_04210.
(2) Citrate <=> cis-Aconitate. Citrate <=> cis-Aconitate + H2O (R01325, EC 4.2.1.3). Catalysed by aconitate hydratase 2 / 2-methylisocitrate dehydratase: acnB (DP113_23175).
(3) cis-Aconitate <=> Isocitrate. Isocitrate <=> cis-Aconitate + H2O (R01900, EC 4.2.1.3). Catalysed by aconitate hydratase 2 / 2-methylisocitrate dehydratase: acnB.
(4) Isocitrate => Glyoxylate. Reaction R00479.
(5) Acetyl-CoA + Glyoxylate => (S)-Malate. Reaction R00472 or R00473 then R10612.
(6) (S)-Malate <=> Oxaloacetate. (S)-Malate + NAD+ <=> Oxaloacetate + NADH + H+ (R00342, EC 1.1.1.37). Catalysed by malate dehydrogenase: mdh (DP113_07535).

## Further reactions
  D-Ribulose 1,5-bisphosphate => 2-Phosphoglycolate + 3-Phospho-D-glycerate. D-Ribulose 1,5-bisphosphate + Oxygen <=> 3-Phospho-D-glycerate + 2-Phosphoglycolate (R03140, EC 4.1.1.39). Catalysed by ribulose-bisphosphate carboxylase large chain: rbcL (DP113_21695).
  2-Phosphoglycolate => Glycolate. 2-Phosphoglycolate + H2O <=> Glycolate + Orthophosphate (R01334, EC 3.1.3.18). Catalysed by phosphoglycolate phosphatase: DP113_17490.
  Glycolate + Oxygen <=> Glyoxylate + Hydrogen peroxide (R00475, EC 1.1.3.15). Catalysed by glycolate dehydrogenase FAD-linked subunit: glcD (DP113_00625); glycolate dehydrogenase iron-sulfur subunit: DP113_22610.
  Glycine => L-Serine. 5,10-Methylenetetrahydrofolate + Glycine + H2O <=> Tetrahydrofolate + L-Serine (R00945, EC 2.1.2.1). Catalysed by glycine hydroxymethyltransferase: glyA (DP113_03580).
  Glycine => Ammonia. Glycine + Tetrahydrofolate + NAD+ <=> 5,10-Methylenetetrahydrofolate + Ammonia + CO2 + NADH + H+ (R01221, EC 1.4.1.27). Catalysed by dihydrolipoyl dehydrogenase: lpdA (DP113_27605); glycine cleavage system T protein (aminomethyltransferase): gcvT (DP113_15090); glycine cleavage system H protein: gcvH (DP113_15085).
  Glycolate => Glyoxylate. Glycolate + Acceptor <=> Glyoxylate + Reduced acceptor (R00476, EC 1.1.99.14). Catalysed by glycolate dehydrogenase FAD-linked subunit: glcD; glycolate dehydrogenase iron-sulfur subunit: DP113_22610.
  L-Glutamate => L-Glutamine. ATP + L-Glutamate + Ammonia <=> ADP + Orthophosphate + L-Glutamine (R00253, EC 6.3.1.2). Catalysed by glutamine synthetase: glnA (DP113_25905).
  Acetate => Acetyl-CoA. ATP + Acetate + CoA <=> AMP + Diphosphate + Acetyl-CoA (R00235, EC 6.2.1.1). Catalysed by acetyl-CoA synthetase: acs (DP113_30300).
  N-Formylderivatives => Formate. 10-Formyltetrahydrofolate + H2O <=> Formate + Tetrahydrofolate (R00944, EC 3.5.1.10). Catalysed by formyltetrahydrofolate deformylase: purU (DP113_20550).
